Organism: Rattus norvegicus (translated from human by orthology)

Regulation collected from pathway and interaction resources:
- A0A0G2JSI8 regulates transcription of [this gene product] [HTRIdb; PMID 20610535]
- E2f4 regulates transcription of [this gene product] [HTRIdb; PMID 17531812]
- Nfkb1 induces transcription of [this gene product] [TRRUST, DoRothEA confidence D; PMID 20385226]
- Rela induces transcription of [this gene product] [HOCOMOCO, TRRUST, DoRothEA confidence A; PMID 20385226]

Target: Slc25a27
Identifier: A6JJ30